One carbon pool by folate in unclassified Sutterellaceae (metagenomic species pangenome msp_0617)
Subsystem of Gut microbiome atlas model msp_0617, a genome-scale metabolic model of unclassified Sutterellaceae (metagenomic species pangenome msp_0617). It holds 14 reactions.
The model file names no subsystems; reactions are grouped by the subsystem or pathway that their identifiers have in BiGG, VMH, KEGG or MetaCyc, so a group may be only a fragment of its pathway.

1. 5,6,7,8-Tetrahydrofolate:NAD+ oxidoreductase, EC 1.5.1.3
   NADH + H+ + Dihydrofolate → NAD + Tetrahydrofolate  (cytosol)

2. Formate:tetrahydrofolate ligase (ADP-forming), EC 3.5.4.9, 6.3.4.3
   ATP + Formate + Tetrahydrofolate → ADP + Phosphate + 10-Formyltetrahydrofolate  (cytosol)

3. 5,10-Methenyltetrahydrofolate 5-hydrolase(decyclizing), EC 3.5.4.9, 6.3.4.3
   H2O + 5-10-Methenyltetrahydrofolate ⇌ H+ + 10-Formyltetrahydrofolate  (cytosol)

4. 10-Formyltetrahydrofolate:L-methionyl-tRNA N-formyltransferase, EC 2.1.2.9
   10-Formyltetrahydrofolate + L-Methionyl-tRNA → H+ + Tetrahydrofolate + N-Formylmethionyl-tRNA  (cytosol)

5. dihydrofolate reductase, EC 1.5.1.3
   2 NADP + Tetrahydrofolate → 2 NADPH + 2 H+ + Folate  (cytosol)

6. 5,6,7,8-Tetrahydrofolate:NAD+ oxidoreductase, EC 1.5.1.3
   2 NAD + Tetrahydrofolate ⇌ 2 NADH + 2 H+ + Folate  (cytosol)

7. 5,6,7,8-Tetrahydrofolate:NADP+ oxidoreductase, EC 1.5.1.3
   NADPH + H+ + Dihydrofolate → NADP + Tetrahydrofolate  (cytosol)

8. 5,10-methylenetetrahydrofolate:NADP+ oxidoreductase, EC 1.5.1.5
   NADP + 5-10-Methylenetetrahydrofolate ⇌ NADPH + 5-10-Methenyltetrahydrofolate  (cytosol)

9. S-Aminomethyldihydrolipoylprotein:(6S)-tetrahydrofolate, EC 2.1.2.10
   H2O + 5-10-Methenyltetrahydrofolate ⇌ H+ + 5-Formyltetrahydrofolate  (cytosol)

10. 5-Formyltetrahydrofolate cyclo-ligase (ADP-forming), EC 6.3.3.2
   ATP + 5-Formyltetrahydrofolate → ADP + Phosphate + 5-10-Methenyltetrahydrofolate  (cytosol)

11. rxn03005, EC 2.1.2.2
   H2O + 5-10-Methenyltetrahydrofolate + GAR → 2 H+ + Tetrahydrofolate + N-Formyl-GAR  (cytosol)

12. Dihydrofolate:NAD+ oxidoreductase, EC 1.5.1.3
   NAD + Dihydrofolate → NADH + H+ + Folate  (cytosol)

13. Dihydrofolate:NADP+ oxidoreductase, EC 1.5.1.3
   NADP + Dihydrofolate → NADPH + H+ + Folate  (cytosol)

14. 5-methyltetrahydrofolate:NAD+ oxidoreductase, EC 1.5.1.20
   NADH + H+ + 5-10-Methylenetetrahydrofolate → NAD + 5-Methyltetrahydrofolate  (cytosol)